One subsystem of AGORA2 Nigerium massiliense SIT5, a genome-scale metabolic model of Nigerium massiliense SIT5, version 2.01: 8 reactions and 7 genes.
Reactions are grouped by the subsystem they have in other AGORA2 strains.

- apoprotein + Coenzyme A → acyl carrier protein + proton + adenosine 3,5-bismonophosphate(4-) in the cytoplasm. acyl-carrier protein synthase (EC 2.7.8.7), encoded by BN1187_RS00995.
- 2-Dehydropantoate + proton + Nicotinamide adenine dinucleotide phosphate - reduced ⇌ Nicotinamide adenine dinucleotide phosphate + (R)-Pantoate in the cytoplasm. 2 dehydropantoate 2 reductase (EC 1.1.1.169), encoded by BN1187_RS09055 or BN1187_RS12725.
- ATP + (R)-Pantothenate → D-4-Phosphopantothenate + ADP + proton in the cytoplasm. Pantothenate Kinase (EC 2.7.1.33), encoded by BN1187_RS01005.
- D-4-Phosphopantothenate + ATP + L-cysteine → N-((R)-4-Phosphopantothenoyl)-L-cysteine + AMP + proton + Diphosphate in the cytoplasm. Phosphopantothenate-Cysteine Ligase (EC 6.3.2.-, 6.3.2.5), encoded by BN1187_RS07555.
- N-((R)-4-Phosphopantothenoyl)-L-cysteine + proton → Carbon dioxide + Pantetheine 4-phosphate in the cytoplasm. Phosphopantothenoylcysteine Decarboxylase (EC 4.1.1.36), encoded by BN1187_RS07555 and BN1187_RS07555.
- ATP + proton + Pantetheine 4-phosphate → Dephospho-CoA + Diphosphate in the cytoplasm. Phosphopantetheine Adenylyltransferase (Ec 2.7.7.3), encoded by BN1187_RS00285.
- ATP + Dephospho-CoA → ADP + Coenzyme A + proton in the cytoplasm. Dephospho Coenzyme A Kinase (EC 2.7.1.24), encoded by BN1187_RS10985.
- D-4-Phosphopantothenate + CTP + L-cysteine → N-((R)-4-Phosphopantothenoyl)-L-cysteine + CMP + proton + Diphosphate in the cytoplasm. (R)-4-Phosphopantothenate:L-Cysteine Ligase Ec:6.3.2.5, encoded by BN1187_RS07555.

Genes: BN1187_RS00995, BN1187_RS10985, BN1187_RS09055, BN1187_RS12725, BN1187_RS01005, BN1187_RS07555, BN1187_RS00285

Subsystem: CoA synthesis